# Autophagy - other - Gossypium hirsutum (upland cotton)
KEGG pathway ghi04136
Organism: Gossypium hirsutum (upland cotton) (Eukaryotes > Plants > Eudicots > Mallow family)
Derived from the reference map by orthology, which does not show that the pathway is active here.
Class: Cellular Processes > Transport and catabolism

Autophagy is a degradative pathway for the removal of cytoplasmic materials in eukaryotic cells, and is characterized by the formation of a double-membrane structure called the autophagosome, either in a housekeeping capacity or during stress and senescence. The process of autophagy could be divided into several stages: induction, vesicle nucleation, elongation and closure, and fusion and digestion. Most essential autophagic machineries are conserved throughout eukaryotes (see map04140 for animals and map04138 for fungi). This map is for other eukaryotes including plants and protists, where autophagy related genes (ATGs) play similar roles in the life cycle. However, autophagy has been relatively less studied in lower eukaryotes.

[Interactions and regulation (reference wiring, genes placed by orthology)]
107896885 [RAPTOR]/107914561 [RAPTOR] binds 107928888 [MTOR]/107934150 [MTOR]/107947397 [MTOR].
The complex of 107896885 [RAPTOR]/107914561 [RAPTOR] + 107928888 [MTOR]/107934150 [MTOR]/107947397 [MTOR] inhibits the complex of 107893898 [ULK2] group (107893898 [ULK2], 107899344 [ULK2], 107912275 [ULK2], 107920397 [ULK2], 107923950 [ULK2], 107958739 [ULK2]) + 107929538 [ATG13]/107930841 [ATG13] by phosphorylation.
The complex of 107896885 [RAPTOR]/107914561 [RAPTOR] + 107928888 [MTOR]/107934150 [MTOR]/107947397 [MTOR] activates 107904237 [IGBP1].
107904237 [IGBP1] activates 107899208 [PPP2C] group (107899208 [PPP2C], 107899603 [PPP2C], 107903683 [PPP2C], 107907388 [PPP2C], 107912162 [PPP2C], 107922465 [PPP2C], 107925655 [PPP2C], 107937214 [PPP2C], 107938255 [PPP2C], 107938380 [PPP2C], 107945545 [PPP2C], 107946485 [PPP2C], 107948230 [PPP2C], 107948970 [PPP2C], 107959951 [PPP2C], 121202966 [PPP2C], 121214016 [PPP2C], 121220150 [PPP2C]).
107899208 [PPP2C] group inhibits the complex of 107893898 [ULK2] group + 107929538 [ATG13]/107930841 [ATG13] by dephosphorylation.
107893898 [ULK2] group activates 107929538 [ATG13]/107930841 [ATG13].
107916519 [PIK3C3]/107922365 [PIK3C3] activates 1-Phosphatidyl-D-myo-inositol by phosphorylation.
107962193 [ATG12] indirectly activates 107888977 [GABARAP] group (107888977 [GABARAP], 107935857 [GABARAP], 107946340 [GABARAP], 107951534 [GABARAP], 121208537 [GABARAP], 121223564 [GABARAP]).
107930798 [ATG4]/107931271 [ATG4] activates 107888977 [GABARAP] group.
107930798 [ATG4]/107931271 [ATG4] inhibits the complex of 107888977 [GABARAP] group + Phosphatidylethanolamine.

[Genes]
107916519: phosphatidylinositol 3-kinase, root isoform [K00914; EC 2.7.1.137]
107922365: phosphatidylinositol 3-kinase, root isoform [K00914; EC 2.7.1.137]
107899208: serine\/threonine-protein phosphatase PP2A-4 catalytic subunit [K04382; EC 3.1.3.16]
107899603: serine\/threonine-protein phosphatase PP2A-2 catalytic subunit [K04382; EC 3.1.3.16]
107903683: serine\/threonine-protein phosphatase PP2A-2 catalytic subunit [K04382; EC 3.1.3.16]
107907388: serine\/threonine-protein phosphatase PP2A-2 catalytic subunit isoform X1 [K04382; EC 3.1.3.16]
107912162: serine\/threonine-protein phosphatase PP2A catalytic subunit-like isoform X1 [K04382; EC 3.1.3.16]
107922465: serine\/threonine-protein phosphatase PP2A catalytic subunit [K04382; EC 3.1.3.16]
107925655: serine\/threonine-protein phosphatase PP2A-4 catalytic subunit [K04382; EC 3.1.3.16]
107937214: serine\/threonine-protein phosphatase PP2A catalytic subunit [K04382; EC 3.1.3.16]
107938255: serine\/threonine-protein phosphatase PP2A catalytic subunit [K04382; EC 3.1.3.16]
107938380: serine\/threonine-protein phosphatase PP2A-2 catalytic subunit [K04382; EC 3.1.3.16]
107945545: serine\/threonine-protein phosphatase PP2A catalytic subunit-like [K04382; EC 3.1.3.16]
107946485: serine\/threonine-protein phosphatase PP2A catalytic subunit-like [K04382; EC 3.1.3.16]
107948230: serine\/threonine-protein phosphatase PP2A-4 catalytic subunit [K04382; EC 3.1.3.16]
107948970: serine\/threonine-protein phosphatase PP2A-2 catalytic subunit-like [K04382; EC 3.1.3.16]
107959951: serine\/threonine-protein phosphatase PP2A-2 catalytic subunit [K04382; EC 3.1.3.16]
121202966: serine\/threonine-protein phosphatase PP2A catalytic subunit-like [K04382; EC 3.1.3.16]
121214016: serine\/threonine-protein phosphatase PP2A-4 catalytic subunit-like [K04382; EC 3.1.3.16]
121220150: serine\/threonine-protein phosphatase PP2A-2 catalytic subunit-like [K04382; EC 3.1.3.16]
107928888: serine\/threonine-protein kinase TOR [K07203; EC 2.7.11.1]
107934150: serine\/threonine-protein kinase TOR-like [K07203; EC 2.7.11.1]
107947397: serine\/threonine-protein kinase TOR isoform X1 [K07203; EC 2.7.11.1]
107896885: regulatory-associated protein of TOR 1 isoform X1 [K07204]
107914561: regulatory-associated protein of TOR 1 isoform X1 [K07204]
107893898: serine\/threonine-protein kinase ATG1c-like isoform X1 [K08269; EC 2.7.11.1]
107899344: serine\/threonine-protein kinase ATG1c-like isoform X1 [K08269; EC 2.7.11.1]
107912275: serine/threonine-protein kinase ATG1a isoform X1 [K08269; EC 2.7.11.1]
107920397: serine\/threonine-protein kinase ATG1c [K08269; EC 2.7.11.1]
107923950: serine\/threonine-protein kinase ATG1a isoform X1 [K08269; EC 2.7.11.1]
107958739: serine\/threonine-protein kinase ATG1c [K08269; EC 2.7.11.1]
107929538: autophagy-related protein 13a [K08331]
107930841: autophagy-related protein 13b-like isoform X1 [K08331]
107907182: serine\/threonine-protein kinase VPS15 isoform X1 [K08333; EC 2.7.11.1]
107958717: serine\/threonine-protein kinase VPS15 isoform X1 [K08333; EC 2.7.11.1]
107900947: beclin-1-like protein isoform X2 [K08334]
107962193: ubiquitin-like protein ATG12 isoform X3 [K08336]
107888977: autophagy-related protein 8C [K08341]
107935857: autophagy-related protein 8f [K08341]
107946340: autophagy-related protein 8C-like [K08341]
107951534: autophagy-related protein 8i isoform X1 [K08341]
121208537: autophagy-related protein 8C [K08341]
121223564: autophagy-related protein 8f-like [K08341]
107930798: cysteine protease ATG4 isoform X1 [K08342; EC 3.4.22.-]
107931271: cysteine protease ATG4 isoform X1 [K08342; EC 3.4.22.-]
107904237: PP2A regulatory subunit TAP46 [K17606]
107912975: autophagy-related protein 18b [K17908]
107957111: autophagy-related protein 18b isoform X1 [K17908]
